Organism: Pandoraea nosoerga. Proteins placed by automatic annotation (unreviewed entries).

Sub-pathway: hydrogen sulfide from sulfite (NADPH route)
Step 1 of 1: assimilatory sulfite reductase (NADPH) (EC 1.8.1.2). Genes: cysI (PNO31109_02490, A0A5E4V7H8), PNO31109_02491 (A0A5E4V7L4)
  hydrogen sulfide + 3 NADP(+) + 3 H2O = sulfite + 3 NADPH + 4 H(+) [RHEA:13801]

Pathway: hydrogen sulfide biosynthesis (sulfur metabolism) in Pandoraea nosoerga.
